Pathway: Ascorbate and aldarate metabolism - Daphnia magna (water flea)
KEGG pathway dmk00053
Organism: Daphnia magna (water flea) (Eukaryotes > Animals > other Arthropods > Crustaceans)
Projected from a reference pathway through KEGG orthologs, so not all of it need apply to this organism.
Class: Metabolism > Carbohydrate metabolism

[Reactions]
* UDP-glucose => UDP-glucuronate. UDP-glucose + H2O + 2 NAD+ <=> UDP-glucuronate + 2 NADH + 2 H+ (R00286, EC 1.1.1.22). Catalysed by UDPglucose 6-dehydrogenase: sgl (116915926).
* beta-D-Glucuronoside => D-Glucuronate. H2O + beta-D-Glucuronoside <=> D-Glucuronate + Alcohol (R01478, EC 3.2.1.31). Catalysed by beta-glucuronidase: 116926679.
* D-Glucuronate <=> L-Gulonate. L-Gulonate + NADP+ <=> D-Glucuronate + NADPH + H+ (R01481, EC 1.1.1.2). Catalysed by alcohol dehydrogenase (NADP+): 116915759, 116926692, 116931900, 116936513.
* myo-Inositol => D-Glucuronate. myo-Inositol + Oxygen <=> D-Glucuronate + H2O (R01184, EC 1.13.99.1). Catalysed by inositol oxygenase: 116932399.
* D-Glucuronolactone <=> D-Glucarate. D-Glucuronolactone + NAD+ + 2 H2O <=> D-Glucarate + NADH + H+ (R02957, EC 1.2.1.3). Catalysed by aldehyde dehydrogenase (NAD+): 116921253, Aldh (116922824), 116931188, 116932326, 116932752; aldehyde dehydrogenase family 9 member A1: 116918997; aldehyde dehydrogenase family 7 member A1: Aldh7A1 (116923820).
* 2,5-Dioxopentanoate <=> 2-Oxoglutarate. 2,5-Dioxopentanoate + NADP+ + H2O <=> 2-Oxoglutarate + NADPH + H+ (R00264, EC 1.2.1.3). Catalysed by aldehyde dehydrogenase (NAD+): 116921253, Aldh, 116931188, 116932326, 116932752.
